Organism: Zea mays
Source: MapMan bin assignment (MapMan store resource 537)

Genes assigned to this bin (4):
LOC100191530 LOC100193933 LOC100281304 LOC100282900

MapMan bin: Vesicle trafficking > multi-pathway trafficking regulation > vesicle tethering > RAB-GTPase activities > F-class RAB GTPase
Identifier: 22.5.2.1.6
Parent bin: Vesicle trafficking > multi-pathway trafficking regulation > vesicle tethering > RAB-GTPase activities
